Carbohydrate metabolism > plastidial glycolysis > glyceraldehyde 3-phosphate dehydrogenase
Tarenaya hassleriana, MapMan bin assignment (PLAZA 5.0)

Identifier: 3.12.4
Parent bin: Carbohydrate metabolism > plastidial glycolysis

Genes assigned to this bin (2):
- THA.LOC104812377
- THA.LOC104808134
